L-tryptophan biosynthesis in Dickeya parazeae Ech586

Class: Amino-acid biosynthesis. Proteins placed by automatic annotation (unreviewed entries).

Sub-pathway: L-tryptophan from chorismate
Step 1 of 5: anthranilate synthase (EC 4.1.3.27). Genes: Dd586_2119 (D2C064)
  chorismate + L-glutamine = anthranilate + pyruvate + L-glutamate + H(+) [RHEA:21732]
Step 2 of 5: anthranilate phosphoribosyltransferase (EC 2.4.2.18). Genes: trpD (Dd586_2121, D2C066)
  N-(5-phospho-beta-D-ribosyl)anthranilate + diphosphate = 5-phospho-alpha-D-ribose 1-diphosphate + anthranilate [RHEA:11768]
Step 4 of 5: indole-3-glycerol-phosphate synthase (EC 4.1.1.48); phosphoribosylanthranilate isomerase (EC 5.3.1.24). Genes: trpC (Dd586_2122, D2C0Q5)
  1-(2-carboxyphenylamino)-1-deoxy-D-ribulose 5-phosphate + H(+) = (1S,2R)-1-C-(indol-3-yl)glycerol 3-phosphate + CO2 + H2O [RHEA:23476]
  N-(5-phospho-beta-D-ribosyl)anthranilate = 1-(2-carboxyphenylamino)-1-deoxy-D-ribulose 5-phosphate [RHEA:21540]
Step 5 of 5: tryptophan synthase (EC 4.2.1.20). Genes: trpB (Dd586_2123, D2C0Q6), trpA (Dd586_2124, D2C0Q7)
  (1S,2R)-1-C-(indol-3-yl)glycerol 3-phosphate + L-serine = D-glyceraldehyde 3-phosphate + L-tryptophan + H2O [RHEA:10532]
